NAD biosynthesis in Massilia putida 6NM-7

Genome GCF_001941825.1 (Betaproteobacteria); 8 of 9 orthologous groups present.

- NadB, Aspartate oxidase (COG0029; EC 1.4.3.16): BVG12_RS04350 (WP_267877500.1, 557 aa)
  L-aspartate + O2 = iminosuccinate + H2O2
- NadA, Quinolinate synthase (COG0379; EC 2.5.1.72): BVG12_RS04375 (WP_075791347.1, 380 aa)
  iminosuccinate + dihydroxyacetone phosphate = quinolinate + phosphate + 2 H2O + H(+)
- NadC, Nicotinate-nucleotide pyrophosphorylase (COG0157; EC 2.4.2.19): BVG12_RS04370 (WP_075791346.1, 291 aa)
  nicotinate beta-D-ribonucleotide + CO2 + diphosphate = quinolinate + 5-phospho-alpha-D-ribose 1-diphosphate + 2 H(+)
- PncB, Nicotinate phosphoribosyltransferase (COG1488; EC 6.3.4.21): BVG12_RS09070 (WP_075792108.1, 395 aa)
  5-phospho-alpha-D-ribose 1-diphosphate + nicotinate + ATP + H2O = nicotinate beta-D-ribonucleotide + ADP + phosphate + diphosphate
- NadD, Nicotinate mononucleotide adenylyltransferase (COG1057; EC 2.7.7.18): BVG12_RS15305 (WP_229503890.1, 219 aa)
  nicotinate beta-D-ribonucleotide + ATP + H(+) = deamido-NAD(+) + diphosphate
- NadE, NAD+ synthase (COG0171; EC 6.3.1.5): BVG12_RS29620 (WP_075795536.1, 687 aa)
  deamido-NAD(+) + NH4(+) + ATP = AMP + diphosphate + NAD(+) + H(+)
- PncC, Nicotinamide mononucleotide deamidase (COG1546; EC 3.5.1.42): BVG12_RS16965 (WP_075793423.1, 160 aa)
  beta-nicotinamide D-ribonucleotide + H2O = nicotinate beta-D-ribonucleotide + NH4(+)
- NadR3, Ribosylnicotinamide kinase (COG3172; EC 2.7.1.22): BVG12_RS10805 (WP_075792384.1, 184 aa), BVG12_RS11510 (WP_083684928.1, 195 aa)
  beta-nicotinamide D-riboside + ATP = beta-nicotinamide D-ribonucleotide + ADP + H(+)
Not found in this genome: NadR (COG1056)
